Subunit: VPS52
Organism: Homo sapiens

Predicted complexes listed under this subunit:
CLEC16A, VPS52, RNF41, IL23A, ENOPH1 [hu.MAP3]
EIPR1, VPS53, VPS52, VPS50, VPS54, VPS51 [hu.MAP, hu.MAP2]
MSR1, TNIP1, SACK1B, IKBIP, VPS52, PAWR, CLEC11A [hu.MAP2]